Thiamine metabolism - Fusobacterium necrophorum subsp. funduliforme
KEGG pathway fnf00730
Organism: Fusobacterium necrophorum subsp. funduliforme (Prokaryotes > Bacteria > Fusobacteriota > Fusobacterium)
The steps and any description are KEGG's general ones. This genome's genes are matched to them by orthology.
Class: Metabolism > Metabolism of cofactors and vitamins

[Thiamine biosynthesis, prokaryotes, AIR (+ DXP/tyrosine) => TMP/TPP (module M00127, partly present)]
Step 1: Sulfur-carrier protein => Adenylyl-[sulfur-carrier protein]. Sulfur-carrier protein + ATP <=> Adenylyl-[sulfur-carrier protein] + Diphosphate (R07459, EC 2.7.7.73). Catalysed by sulfur carrier protein ThiS adenylyltransferase: thiF (BSQ88_02555).
Step 2: Adenylyl-[sulfur-carrier protein] => Thiocarboxy-[sulfur-carrier protein]. Reaction R07461. No gene is listed for this step.
Step 3: New starting compound: L-Tyrosine => Iminoglycine. L-Tyrosine + S-Adenosyl-L-methionine + Reduced acceptor <=> Iminoglycine + 4-Cresol + 5'-Deoxyadenosine + L-Methionine + Acceptor (R10246, EC 4.1.99.19). Catalysed by 2-iminoacetate synthase: thiH (BSQ88_02560), hydG (BSQ88_07095).
Step 4: 1-Deoxy-D-xylulose 5-phosphate + Iminoglycine + Thiocarboxy-[sulfur-carrier protein] => 2-[(2R,5Z)-2-Carboxy-4-methylthiazol-5(2H)-ylidene]ethyl phosphate. 1-Deoxy-D-xylulose 5-phosphate + Iminoglycine + Thiocarboxy-[sulfur-carrier protein] <=> 2-[(2R,5Z)-2-Carboxy-4-methylthiazol-5(2H)-ylidene]ethyl phosphate + Sulfur-carrier protein + 2 H2O (R10247, EC 2.8.1.10). Catalysed by thiazole synthase: BSQ88_02565.
Step 5: 2-[(2R,5Z)-2-Carboxy-4-methylthiazol-5(2H)-ylidene]ethyl phosphate => 2-(2-Carboxy-4-methylthiazol-5-yl)ethyl phosphate. Reaction R09977. No gene is listed for this step.
Step 6: New starting compound: Aminoimidazole ribotide => 4-Amino-2-methyl-5-(phosphooxymethyl)pyrimidine. Aminoimidazole ribotide + S-Adenosyl-L-methionine <=> 4-Amino-2-methyl-5-(phosphooxymethyl)pyrimidine + 5'-Deoxyadenosine + L-Methionine + Formate + CO (R03472, EC 4.1.99.17). Catalysed by phosphomethylpyrimidine synthase: thiC (BSQ88_01650).
Step 7: 4-Amino-2-methyl-5-(phosphooxymethyl)pyrimidine => 4-Amino-5-hydroxymethyl-2-methylpyrimidine diphosphate. ATP + 4-Amino-2-methyl-5-(phosphooxymethyl)pyrimidine <=> ADP + 4-Amino-5-hydroxymethyl-2-methylpyrimidine diphosphate (R04509, EC 2.7.4.7). Catalysed by hydroxymethylpyrimidine/phosphomethylpyrimidine kinase: thiD (BSQ88_02545).
Step 8: 4-Amino-5-hydroxymethyl-2-methylpyrimidine diphosphate + 2-(2-Carboxy-4-methylthiazol-5-yl)ethyl phosphate => Thiamin monophosphate. 4-Amino-5-hydroxymethyl-2-methylpyrimidine diphosphate + 2-(2-Carboxy-4-methylthiazol-5-yl)ethyl phosphate <=> Thiamin monophosphate + Diphosphate + CO2 (R10712, EC 2.5.1.3). Catalysed by thiamine-phosphate pyrophosphorylase: thiE (BSQ88_02550).
Step 9: Thiamin monophosphate => Thiamin diphosphate. Reaction R00617. No gene is listed for this step.

[Thiamine salvage pathway, HMP/HET => TMP (module M00899, partly present)]
Step 1: 5-(2-Hydroxyethyl)-4-methylthiazole => 4-Methyl-5-(2-phosphooxyethyl)thiazole. Reaction R04448. No gene is listed for this step.
Step 2: New starting compound: 4-Amino-5-hydroxymethyl-2-methylpyrimidine => 4-Amino-2-methyl-5-(phosphooxymethyl)pyrimidine. ATP + 4-Amino-5-hydroxymethyl-2-methylpyrimidine <=> ADP + 4-Amino-2-methyl-5-(phosphooxymethyl)pyrimidine (R03471, EC 2.7.1.49). Catalysed by hydroxymethylpyrimidine/phosphomethylpyrimidine kinase: thiD.
Step 3: 4-Amino-2-methyl-5-(phosphooxymethyl)pyrimidine => 4-Amino-5-hydroxymethyl-2-methylpyrimidine diphosphate. Reaction R04509 (thiD), as in step 7 of module M00127.
Step 4: 4-Amino-5-hydroxymethyl-2-methylpyrimidine diphosphate + 4-Methyl-5-(2-phosphooxyethyl)thiazole => Thiamin monophosphate. 4-Amino-5-hydroxymethyl-2-methylpyrimidine diphosphate + 4-Methyl-5-(2-phosphooxyethyl)thiazole <=> Diphosphate + Thiamin monophosphate (R03223, EC 2.5.1.3). Catalysed by thiamine-phosphate pyrophosphorylase: thiE.

[Further reactions]
- Thiamin monophosphate => Thiamine. Thiamin monophosphate + H2O <=> Thiamine + Orthophosphate (R02135, EC 3.1.3.100). Catalysed by ribosome biogenesis GTPase / thiamine phosphate phosphatase: rsgA (BSQ88_07570).
- Thiamine => Thiamin diphosphate. ATP + Thiamine <=> AMP + Thiamin diphosphate (R00619, EC 2.7.6.2). Catalysed by thiamine pyrophosphokinase: BSQ88_02920.
- Thiamin diphosphate => Thiamin monophosphate. Thiamin diphosphate + H2O <=> Thiamin monophosphate + Orthophosphate (R00615, EC 3.6.1.-). Catalysed by ribosome biogenesis GTPase / thiamine phosphate phosphatase: rsgA.
- Thiamin diphosphate => Thiamin triphosphate. Thiamin diphosphate + ADP <=> Thiamin triphosphate + AMP (R11319, EC 2.7.4.3). Catalysed by adenylate kinase: BSQ88_09815.
- D-Glyceraldehyde 3-phosphate + Pyruvate => 1-Deoxy-D-xylulose 5-phosphate. Pyruvate + D-Glyceraldehyde 3-phosphate <=> 1-Deoxy-D-xylulose 5-phosphate + CO2 (R05636, EC 2.2.1.7). Catalysed by 1-deoxy-D-xylulose-5-phosphate synthase: BSQ88_05275, dxs (BSQ88_08730).
- [Enzyme]-cysteine + L-Cysteine => [Enzyme]-S-sulfanylcysteine. [Enzyme]-cysteine + L-Cysteine <=> [Enzyme]-S-sulfanylcysteine + L-Alanine (R07460, EC 2.8.1.7). Catalysed by cysteine desulfurase: nifS (BSQ88_06560).
